Selenocysteinyl-tRNA(Sec) biosynthesis in Albimonas pacifica

Class: Aminoacyl-tRNA biosynthesis. Proteins placed by automatic annotation (unreviewed entries).

Sub-pathway: L-seryl-tRNA(Sec) from L-serine and tRNA(Sec)
Step 1 of 1: serine--tRNA ligase (EC 6.1.1.11). Genes: serS (SAMN05216258_108232, A0A1I3K047)
  tRNA(Ser) + L-serine + ATP = L-seryl-tRNA(Ser) + AMP + diphosphate + H(+) [RHEA:12292]
  tRNA(Sec) + L-serine + ATP = L-seryl-tRNA(Sec) + AMP + diphosphate + H(+) [RHEA:42580]
